Organism: Phyllostachys heterocycla
Source: PlantRegMap
Method: promoter motif matches that lie in conserved elements or pass the FunTFBS conservation filter

Targets with a functional binding site (FunTFBS) (16):
PH01000002G0790, PH01000091G0880, PH01000235G0820, PH01000349G1020, PH01000430G0070, PH01000524G0250, PH01000760G0090, PH01000968G0540, PH01001001G0630, PH01001096G0120, PH01001148G0600, PH01001258G0330, PH01001384G0060, PH01001601G0160, PH01002268G0280, PH01002909G0090

Targets with a motif in a conserved element (14):
PH01002523G0140, PH01000418G0090, PH01002594G0090, PH01002003G0280, PH01000063G1650, PH01000192G0980, PH01000749G0820, PH01005097G0040, PH01003720G0060, PH01000022G1190, PH01003486G0160, PH01007234G0010, PH01000012G2360, PH01001009G0380

Regulon: PH01005226G0080 targets
